Organism: Chenopodium quinoa
Source: MapMan bin assignment (MapMan store resource 546)

Genes assigned to this bin (4):
aur62041841-ra, aur62011063-ra, aur62032346-ra, aur62033440-ra

MapMan bin: Protein homeostasis > ubiquitin-proteasome system > 26S proteasome > 19S regulatory particle > base subcomplex > regulatory component RPT6
Identifier: 19.2.5.2.1.6
Parent bin: Protein homeostasis > ubiquitin-proteasome system > 26S proteasome > 19S regulatory particle > base subcomplex
